A KEGG organism pathway
Organism: Eutrema salsugineum (saltwater cress) (Eukaryotes > Plants > Eudicots > Mustard family)
Genes are placed on KEGG's reference pathway by orthology. The organism may not use every step.

[Interactions and regulation (reference wiring, genes placed by orthology)]
4-Aminobutanoate is linked to EUTSA_v10004328mg [SLC32A] group (EUTSA_v10004328mg [SLC32A], EUTSA_v10010278mg [SLC32A], EUTSA_v10011997mg [SLC32A], EUTSA_v10013167mg [SLC32A], EUTSA_v10016467mg [SLC32A], EUTSA_v10016504mg [SLC32A], EUTSA_v10020500mg [SLC32A]) (relation type not given).
Glycine is linked to EUTSA_v10004328mg [SLC32A] group (relation type not given).

[Genes]
EUTSA_v10025475mg: hypothetical protein [K04536]
EUTSA_v10004328mg: hypothetical protein [K15015]
EUTSA_v10010278mg: hypothetical protein [K15015]
EUTSA_v10011997mg: hypothetical protein [K15015]
EUTSA_v10013167mg: hypothetical protein [K15015]
EUTSA_v10016467mg: hypothetical protein [K15015]
EUTSA_v10016504mg: hypothetical protein [K15015]
EUTSA_v10020500mg: hypothetical protein [K15015]

The pathway described above: Neuroactive ligand signaling - Eutrema salsugineum (saltwater cress)
KEGG pathway eus04082
Class: Environmental Information Processing > Signaling molecules and interaction
